# Phytohormone action > signalling peptides > NCRP (non-cysteine-rich-peptide) category > CLE-TDIF-peptide activity > TDIF-peptide receptor (PXY)

Organism: Eucalyptus grandis
Source: MapMan bin assignment (PLAZA 5.0)

Genes assigned to this bin (2):
- LOC104424351 (leucine-rich repeat receptor-like protein kinase TDR)
- LOC104449811 (leucine-rich repeat receptor-like protein kinase TDR)

Identifier: 11.10.1.9.2
Parent bin: Phytohormone action > signalling peptides > NCRP (non-cysteine-rich-peptide) category > CLE-TDIF-peptide activity
